# Cell cycle organisation > germline development > gamete fusion

Organism: Lactuca sativa
Source: MapMan bin assignment (PLAZA 5.0)

Cell cycle organisation > germline development > gamete fusion > gamete membrane fusogen (HAP2) (1):
- Lsat_1_v5_gn_3_5380

Cell cycle organisation > germline development > gamete fusion > gamete fusion factor (DMP8-9) (2):
- Lsat_1_v5_gn_8_52681
- Lsat_1_v5_gn_3_52100

Cell cycle organisation > germline development > gamete fusion > gamete adhesion factor (GEX2) (1):
- Lsat_1_v5_gn_6_96300

Cell cycle organisation > germline development > gamete fusion > gamete interaction factor (EC1) (3):
- Lsat_1_v5_gn_1_6241
- Lsat_1_v5_gn_3_64560
- Lsat_1_v5_gn_8_62881

Identifier: 13.7.2
Parent bin: Cell cycle organisation > germline development
Child terms with annotated genes: Cell cycle organisation > germline development > gamete fusion > gamete membrane fusogen (HAP2) (1); Cell cycle organisation > germline development > gamete fusion > gamete fusion factor (DMP8-9) (2); Cell cycle organisation > germline development > gamete fusion > gamete adhesion factor (GEX2) (1); Cell cycle organisation > germline development > gamete fusion > gamete interaction factor (EC1) (3)
